Organism: Salegentibacter flavus. Proteins placed by automatic annotation (unreviewed entries).

Member: 6-carboxytetrahydropterin synthase (EC 4.1.2.50). Genes: SAMN05660413_00601 (A0A1I4Y7V7), SAMN05660413_02128 (A0A1I5AZQ2)
  7,8-dihydroneopterin 3'-triphosphate + H2O = 6-carboxy-5,6,7,8-tetrahydropterin + triphosphate + acetaldehyde + 2 H(+) [RHEA:27966]
Member: 7-carboxy-7-deazaguanine synthase (EC 4.3.99.3). Genes: queE (SAMN05660413_00326, A0A1I4XTQ4)
  6-carboxy-5,6,7,8-tetrahydropterin + H(+) = 7-carboxy-7-carbaguanine + NH4(+) [RHEA:27974]

Pathway: 7-cyano-7-deazaguanine biosynthesis (purine metabolism) in Salegentibacter flavus.
